Benzoate degradation - Stutzerimonas balearica
KEGG pathway pbm00362
Organism: Stutzerimonas balearica (Prokaryotes > Bacteria > other Gammaproteobacteria > Stutzerimonas)
Genes are placed on KEGG's reference pathway by orthology. The organism may not use every step.
Class: Metabolism > Xenobiotics biodegradation and metabolism

Catechol meta-cleavage, catechol => acetyl-CoA / 4-methylcatechol => propanoyl-CoA (module M00569, complete in this genome):
(1) Catechol => 2-Hydroxymuconate semialdehyde. Catechol + Oxygen <=> 2-Hydroxymuconate semialdehyde (R00816, EC 1.13.11.2). Catalysed by catechol 2,3-dioxygenase: CL52_14695.
(2) 2-Hydroxymuconate semialdehyde => 2-Hydroxymuconate. 2-Hydroxymuconate semialdehyde + NAD+ + H2O <=> 2-Hydroxymuconate + NADH + H+ (R02762, EC 1.2.1.85). Catalysed by aminomuconate-semialdehyde/2-hydroxymuconate-6-semialdehyde dehydrogenase: CL52_14700.
(3) 2-Hydroxymuconate <=> gamma-Oxalocrotonate (R03966, EC 5.3.2.6). Catalysed by 4-oxalocrotonate tautomerase: CL52_14730.
(4) gamma-Oxalocrotonate => 2-Hydroxy-2,4-pentadienoate. gamma-Oxalocrotonate <=> 2-Hydroxy-2,4-pentadienoate + CO2 (R02602, EC 4.1.1.77). Catalysed by 2-oxo-3-hexenedioate decarboxylase: CL52_14725.
* Alternative to steps 2-4: 2-Hydroxymuconate semialdehyde => 2-Hydroxy-2,4-pentadienoate. 2-Hydroxy-2,4-pentadienoate + Formate <=> 2-Hydroxymuconate semialdehyde + H2O (R02604, EC 3.7.1.9). Catalysed by 2-hydroxymuconate-semialdehyde hydrolase: CL52_14705.
(5) 2-Hydroxy-2,4-pentadienoate => 4-Hydroxy-2-oxopentanoate. 2-Hydroxy-2,4-pentadienoate + H2O <=> 4-Hydroxy-2-oxopentanoate (R02601, EC 4.2.1.80). Catalysed by 2-oxopent-4-enoate/cis-2-oxohex-4-enoate hydratase: CL52_14710.
(6) 4-Hydroxy-2-oxopentanoate => Pyruvate + Acetaldehyde. Acetaldehyde + Pyruvate <=> 4-Hydroxy-2-oxopentanoate (R00750, EC 4.1.3.39). Catalysed by 4-hydroxy-2-oxovalerate/4-hydroxy-2-oxohexanoate aldolase: CL52_14720.
(7) Acetaldehyde <=> Acetyl-CoA. Acetaldehyde + CoA + NAD+ <=> Acetyl-CoA + NADH + H+ (R00228, EC 1.2.1.10). Catalysed by acetaldehyde/propanal dehydrogenase: CL52_14715.
(8) New starting compound: 4-Methylcatechol => 2-Hydroxy-5-methyl-cis,cis-muconic semialdehyde. 4-Methylcatechol + Oxygen <=> 2-Hydroxy-5-methyl-cis,cis-muconic semialdehyde (R05295, EC 1.13.11.2). Catalysed by catechol 2,3-dioxygenase: CL52_14695.
(9) 2-Hydroxy-5-methyl-cis,cis-muconic semialdehyde => 2-Hydroxy-5-methyl-cis,cis-muconate. 2-Hydroxy-5-methyl-cis,cis-muconic semialdehyde + NAD+ + H2O <=> 2-Hydroxy-5-methyl-cis,cis-muconate + NADH + H+ (R05353, EC 1.2.1.85). Catalysed by aminomuconate-semialdehyde/2-hydroxymuconate-6-semialdehyde dehydrogenase: CL52_14700.
(10) 2-Hydroxy-5-methyl-cis,cis-muconate <=> 2-Oxo-5-methyl-cis-muconate (R05389, EC 5.3.2.6). Catalysed by 4-oxalocrotonate tautomerase: CL52_14730.
(11) 2-Oxo-5-methyl-cis-muconate => 2-Hydroxy-cis-hex-2,4-dienoate. 2-Oxo-5-methyl-cis-muconate <=> 2-Hydroxy-cis-hex-2,4-dienoate + CO2 (R05374, EC 4.1.1.77). Catalysed by 2-oxo-3-hexenedioate decarboxylase: CL52_14725.
* Alternative to steps 9-11: 2-Hydroxy-5-methyl-cis,cis-muconic semialdehyde => 2-Hydroxy-cis-hex-2,4-dienoate. 2-Hydroxy-5-methyl-cis,cis-muconic semialdehyde + H2O <=> Formate + 2-Hydroxy-cis-hex-2,4-dienoate (R05865, EC 3.7.1.9). Catalysed by 2-hydroxymuconate-semialdehyde hydrolase: CL52_14705.
(12) 2-Hydroxy-cis-hex-2,4-dienoate => 4-Hydroxy-2-oxohexanoic acid. 2-Hydroxy-cis-hex-2,4-dienoate + H2O <=> 4-Hydroxy-2-oxohexanoic acid (R05864, EC 4.2.1.132). Catalysed by 2-oxopent-4-enoate/cis-2-oxohex-4-enoate hydratase: CL52_14710.
(13) 4-Hydroxy-2-oxohexanoic acid => Pyruvate + Propanal. Propanal + Pyruvate <=> 4-Hydroxy-2-oxohexanoic acid (R05298, EC 4.1.3.43). Catalysed by 4-hydroxy-2-oxovalerate/4-hydroxy-2-oxohexanoate aldolase: CL52_14720.
(14) Propanal => Propanoyl-CoA. Propanal + NAD+ + CoA <=> Propanoyl-CoA + NADH + H+ (R09097, EC 1.2.1.87). Catalysed by acetaldehyde/propanal dehydrogenase: CL52_14715.

Catechol ortho-cleavage, catechol => 3-oxoadipate (module M00568, complete in this genome):
(1) Catechol => cis,cis-Muconate. Catechol + Oxygen <=> cis,cis-Muconate (R00817, EC 1.13.11.1). Catalysed by catechol 1,2-dioxygenase: CL52_07450.
(2) cis,cis-Muconate <=> (S)-5-Oxo-2,5-dihydrofuran-2-acetate (R06989, EC 5.5.1.1). Catalysed by muconate cycloisomerase: CL52_07440.
(3) (S)-5-Oxo-2,5-dihydrofuran-2-acetate <=> 2-Oxo-2,3-dihydrofuran-5-acetate (R06990, EC 5.3.3.4). Catalysed by muconolactone D-isomerase: CL52_07445.
(4) 2-Oxo-2,3-dihydrofuran-5-acetate => 3-Oxoadipate. 2-Oxo-2,3-dihydrofuran-5-acetate + H2O <=> 3-Oxoadipate (R02991, EC 3.1.1.24). Catalysed by 3-oxoadipate enol-lactonase: CL52_07405.

Further reactions:
* Cyclohexane-1-carboxylate => trans-4-Hydroxycyclohexanecarboxylate. Cyclohexane-1-carboxylate + 2 Reduced ferredoxin + Oxygen + 2 H+ <=> trans-4-Hydroxycyclohexanecarboxylate + 2 Oxidized ferredoxin + H2O (R13327, EC 1.14.15.40). Catalysed by ferredoxin, 2Fe-2S: CL52_06035.
* 3-Oxoadipyl-CoA => Succinyl-CoA + Acetyl-CoA. Succinyl-CoA + Acetyl-CoA <=> CoA + 3-Oxoadipyl-CoA (R00829, EC 2.3.1.16, 2.3.1.174). Catalysed by acetyl-CoA acyltransferase: fadA (CL52_12025), CL52_10865; 3-oxoadipyl-CoA thiolase: CL52_07400.
* 2-Carboxy-2,5-dihydro-5-oxofuran-2-acetate <=> 2-Oxo-2,3-dihydrofuran-5-acetate. 2-Carboxy-2,5-dihydro-5-oxofuran-2-acetate <=> 2-Oxo-2,3-dihydrofuran-5-acetate + CO2 (R03470, EC 4.1.1.44). Catalysed by 4-carboxymuconolactone decarboxylase: CL52_03935.
* 4-Hydroxybenzoyl-CoA => 4-Hydroxybenzoate. 4-Hydroxybenzoyl-CoA + H2O <=> 4-Hydroxybenzoate + CoA (R01301, EC 3.1.2.23). Catalysed by 4-hydroxybenzoyl-CoA thioesterase: CL52_13830.
* 3-Hydroxypimeloyl-CoA => 3-Oxopimeloyl-CoA. 3-Hydroxypimeloyl-CoA + NAD+ <=> 3-Oxopimeloyl-CoA + NADH + H+ (R05305, EC 1.1.1.35). Catalysed by 3-hydroxyacyl-CoA dehydrogenase / enoyl-CoA hydratase / 3-hydroxybutyryl-CoA epimerase / enoyl-CoA isomerase: fadB (CL52_08760), fadB (CL52_12030); 3-hydroxyacyl-CoA dehydrogenase: CL52_00835.
* 3-Oxopimeloyl-CoA => Glutaryl-CoA. 3-Oxopimeloyl-CoA + CoA <=> Glutaryl-CoA + Acetyl-CoA (R05586, EC 2.3.1.16). Catalysed by acetyl-CoA acyltransferase: fadA, CL52_10865.
* Glutaryl-CoA => Crotonoyl-CoA. Glutaryl-CoA + Electron-transferring flavoprotein <=> Crotonoyl-CoA + Reduced electron-transferring flavoprotein + CO2 (R02488, EC 1.3.8.6). Catalysed by glutaryl-CoA dehydrogenase: CL52_02045.
* Crotonoyl-CoA => (S)-3-Hydroxybutanoyl-CoA. (S)-3-Hydroxybutanoyl-CoA <=> Crotonoyl-CoA + H2O (R03026, EC 4.2.1.17). Catalysed by enoyl-CoA hydratase: CL52_10055; 3-hydroxyacyl-CoA dehydrogenase / enoyl-CoA hydratase / 3-hydroxybutyryl-CoA epimerase / enoyl-CoA isomerase: fadB.
* (S)-3-Hydroxybutanoyl-CoA => Acetoacetyl-CoA. (S)-3-Hydroxybutanoyl-CoA + NADP+ <=> Acetoacetyl-CoA + NADPH + H+ (R01976, EC 1.1.1.157). Catalysed by 3-hydroxybutyryl-CoA dehydrogenase: CL52_02195.
* Acetoacetyl-CoA => Acetyl-CoA. 2 Acetyl-CoA <=> CoA + Acetoacetyl-CoA (R00238, EC 2.3.1.16, 2.3.1.9). Catalysed by acetyl-CoA C-acetyltransferase: CL52_04915, CL52_10100, CL52_08755; acetyl-CoA acyltransferase: fadA, CL52_10865.
* 3-Sulfocatechol => 2-Hydroxymuconate. 3-Sulfocatechol + Oxygen + H2O <=> 2-Hydroxymuconate + Sulfite (R07795, EC 1.13.11.2). Catalysed by catechol 2,3-dioxygenase: CL52_14695.
* Benzoate => (1R,6S)-1,6-Dihydroxycyclohexa-2,4-diene-1-carboxylate. Benzoate + NADH + H+ + Oxygen <=> (1R,6S)-1,6-Dihydroxycyclohexa-2,4-diene-1-carboxylate + NAD+ (R05621, EC 1.14.12.10). Catalysed by benzoate/toluate 1,2-dioxygenase subunit beta: CL52_07420; benzoate/toluate 1,2-dioxygenase reductase component: CL52_07425.
* (1R,6S)-1,6-Dihydroxycyclohexa-2,4-diene-1-carboxylate => Catechol. (1R,6S)-1,6-Dihydroxycyclohexa-2,4-diene-1-carboxylate + NAD+ <=> Catechol + NADH + CO2 + H+ (R00813, EC 1.3.1.25). Catalysed by dihydroxycyclohexadiene carboxylate dehydrogenase: benD (CL52_07430).
* Benzoate => (1R,6S)-1,6-Dihydroxycyclohexa-2,4-diene-1-carboxylate. Benzoate + NADPH + H+ + Oxygen <=> (1R,6S)-1,6-Dihydroxycyclohexa-2,4-diene-1-carboxylate + NADP+ (R05622, EC 1.14.12.10). Catalysed by benzoate/toluate 1,2-dioxygenase subunit beta: CL52_07420; benzoate/toluate 1,2-dioxygenase reductase component: CL52_07425.

Compounds on the reference map, across all species:
Pyruvate; Acetyl-CoA; Oxaloacetate; Acetaldehyde; Catechol; Succinyl-CoA; Phenol; 4-Hydroxybenzoate; Benzoate; 2,3-Dihydroxybenzoate; 3,4-Dihydroxybenzoate; Acetoacetyl-CoA; Benzoyl-CoA; Glutaryl-CoA; Hydroquinone; 3-Hydroxybenzoate; 2-Hydroxy-2,4-pentadienoate; 2,5-Dihydroxybenzoate; 2-Hydroxymuconate semialdehyde; 3-Oxoadipate; Crotonoyl-CoA; Pimeloyl-CoA; (S)-3-Hydroxybutanoyl-CoA; 3-Carboxy-cis,cis-muconate; 2-Carboxy-2,5-dihydro-5-oxofuran-2-acetate; Benzene; Resorcinol; 2-Maleylacetate; 3-Oxoadipyl-CoA; Glutaconyl-1-CoA; cis,cis-Muconate; 2-Hydroxymuconate; 4-Methoxybenzoate; Benzene-1,2,4-triol; 4-Hydroxybenzoyl-CoA; gamma-Oxalocrotonate; 2-Oxo-2,3-dihydrofuran-5-acetate; 4-Hydroxy-2-oxopentanoate; 2-Pyrone-4,6-dicarboxylate; 3-Hydroxy-cis,cis-muconate; 4-Oxocyclohexanecarboxylate; cis-1,2-Dihydrobenzene-1,2-diol; 4-Carboxy-4-hydroxy-2-oxoadipate; (1E,3E)-4-Hydroxybuta-1,3-diene-1,2,4-tricarboxylate; trans-4-Hydroxycyclohexanecarboxylate; (1E)-4-Oxobut-1-ene-1,2,4-tricarboxylate; 3-Carboxy-2-hydroxymuconate semialdehyde; 4-Carboxy-2-hydroxymuconate semialdehyde; 3-Carboxy-2,5-dihydro-5-oxofuran-2-acetate; 2-Hydroxy-2-hydropyrone-4,6-dicarboxylate; Parapyruvate; 4-Methylene-2-oxoglutarate; (1R,6S)-1,6-Dihydroxycyclohexa-2,4-diene-1-carboxylate; Cyclohexa-1,5-diene-1-carbonyl-CoA; 2-Aminobenzenesulfonate; 3-Sulfocatechol; 3-Hydroxypimeloyl-CoA; 3-Oxopimeloyl-CoA; 6-Carboxyhex-2-enoyl-CoA; 6-Hydroxycyclohex-1-ene-1-carbonyl-CoA; Cyclohexa-2,5-diene-1-carbonyl-CoA; Cyclohexa-1,4-diene-1-carbonyl-CoA; Cyclohex-1-ene-1-carbonyl-CoA; 2-Hydroxycyclohexane-1-carbonyl-CoA; 2-Oxocyclohexane-1-carbonyl-CoA; 6-Oxocyclohex-1-ene-1-carbonyl-CoA; Cyclohexane-1-carboxylate; Cyclohexane-1-carbonyl-CoA; 5-Carboxy-2-pentenoyl-CoA; (S)-5-Oxo-2,5-dihydrofuran-2-acetate; 3,4-Didehydroadipyl-CoA; 3,4-Didehydroadipyl-CoA semialdehyde; 2,3-Epoxy-2,3-dihydrobenzoyl-CoA; 2,6-Dihydroxybenzoate; cis-4-Hydroxycyclohexane-1-carboxylate; 4-Oxocyclohex-2-ene-1-carboxylate; 4-Oxocyclohex-2,5-dienecarboxylate

Modules complete in this genome:
* Catechol ortho-cleavage, catechol => 3-oxoadipate (M00568)
* Catechol meta-cleavage, catechol => acetyl-CoA / 4-methylcatechol => propanoyl-CoA (M00569)

Related pathways:
* Glycolysis / Gluconeogenesis; Citrate cycle (TCA cycle); Tyrosine metabolism; Phenylalanine metabolism; Chlorocyclohexane and chlorobenzene degradation; Aminobenzoate degradation; Folate biosynthesis
